# Cytoskeleton organisation > microfilament network > actin polymerisation > SCAR/WAVE ARP2/3-activating complex > component NAP1

Organism: Malus domestica
Source: MapMan bin assignment (PLAZA 5.0)

Genes assigned to this bin (2):
- MD05G1250500
- MD10G1231300

Identifier: 20.2.2.2.2
Parent bin: Cytoskeleton organisation > microfilament network > actin polymerisation > SCAR/WAVE ARP2/3-activating complex
